# Protein modification > phosphorylation > TKL protein kinase superfamily > receptor-like protein kinase (RLCK-XIII)

Organism: Digitaria exilis
Source: MapMan bin assignment (PLAZA 5.0)

Genes assigned to this bin (10):
Dexi1A01G0000700, Dexi7B01G0014970, Dexi1B01G0000600, Dexi1B01G0020580, Dexi1A01G0021970, Dexi9A01G0018370, Dexi9B01G0017870, Dexi9B01G0048780, DexiUA01G0027950, Dexi7A01G0014100

Identifier: 18.4.1.43
Parent bin: Protein modification > phosphorylation > TKL protein kinase superfamily
